Organism: Sorghum bicolor
Source: MapMan bin assignment (PLAZA 5.0)

Protein kinase (4):
- LOC8062054 (brassinosteroid LRR receptor kinase BRL1)
- LOC8069801 (brassinosteroid LRR receptor kinase BRI1)
- LOC8078161 (brassinosteroid LRR receptor kinase BRI1)
- LOC8083890 (brassinosteroid LRR receptor kinase BRL2)

Protein kinase (3):
- LOC8070545 (LRR receptor kinase BAK1)
- LOC8073419 (LRR receptor kinase BAK1)
- LOC8080895 (LRR receptor kinase BAK1)

Kinase inhibitor (1):
- LOC8083225 (probable BRI1 kinase inhibitor 1)

Signalling protein kinase (5):
LOC8076490, LOC8055614, LOC8062853, LOC8079706, LOC8057418

MapMan bin: Phytohormone action > brassinosteroid > perception and signal transduction > receptor complex
Identifier: 11.3.2.1
Parent bin: Phytohormone action > brassinosteroid > perception and signal transduction
Child terms with annotated genes: Phytohormone action > brassinosteroid > perception and signal transduction > receptor complex > receptor protein kinase (BRI/BRL) (4); Phytohormone action > brassinosteroid > perception and signal transduction > receptor complex > co-receptor protein kinase (BAK/SERK) (3); Phytohormone action > brassinosteroid > perception and signal transduction > receptor complex > receptor kinase inhibitor (BKI) (1); Phytohormone action > brassinosteroid > perception and signal transduction > receptor complex > signalling protein kinase (BSK) (5)
